Organism: Oharaeibacter diazotrophicus. Proteins placed by automatic annotation (unreviewed entries).

Sub-pathway: succinyl-CoA from propanoyl-CoA
Step 1 of 3: propionyl-CoA carboxylase (EC 6.4.1.3). Genes: EDD54_0269 (A0A4V3CWH4)
  propanoyl-CoA + hydrogencarbonate + ATP = (S)-methylmalonyl-CoA + ADP + phosphate + H(+) [RHEA:23720]

Pathway: propanoyl-CoA degradation (metabolic intermediate metabolism) in Oharaeibacter diazotrophicus.
